Tp57577_TGAC_v2_gene30478 targets
Trifolium pratense, PlantRegMap

Method: promoter motif matches that lie in conserved elements or pass the FunTFBS conservation filter

Targets with a functional binding site (FunTFBS) (277):
Tp57577_TGAC_v2_gene1024, Tp57577_TGAC_v2_gene10251, Tp57577_TGAC_v2_gene10321, Tp57577_TGAC_v2_gene10330, Tp57577_TGAC_v2_gene10490, Tp57577_TGAC_v2_gene10548, Tp57577_TGAC_v2_gene10596, Tp57577_TGAC_v2_gene11247, Tp57577_TGAC_v2_gene1136, Tp57577_TGAC_v2_gene11581, Tp57577_TGAC_v2_gene11658, Tp57577_TGAC_v2_gene11728, Tp57577_TGAC_v2_gene11737, Tp57577_TGAC_v2_gene11742, Tp57577_TGAC_v2_gene11874, Tp57577_TGAC_v2_gene12281, Tp57577_TGAC_v2_gene12600, Tp57577_TGAC_v2_gene12713, Tp57577_TGAC_v2_gene12829, Tp57577_TGAC_v2_gene13089, Tp57577_TGAC_v2_gene13132, Tp57577_TGAC_v2_gene13261, Tp57577_TGAC_v2_gene13504, Tp57577_TGAC_v2_gene13579, Tp57577_TGAC_v2_gene13652,
Tp57577_TGAC_v2_gene13694, Tp57577_TGAC_v2_gene13732, Tp57577_TGAC_v2_gene13851, Tp57577_TGAC_v2_gene13971, Tp57577_TGAC_v2_gene1418, Tp57577_TGAC_v2_gene14531, Tp57577_TGAC_v2_gene14707, Tp57577_TGAC_v2_gene14749, Tp57577_TGAC_v2_gene14915, Tp57577_TGAC_v2_gene14968, Tp57577_TGAC_v2_gene15335, Tp57577_TGAC_v2_gene15544, Tp57577_TGAC_v2_gene15561, Tp57577_TGAC_v2_gene15641, Tp57577_TGAC_v2_gene15668, Tp57577_TGAC_v2_gene15802, Tp57577_TGAC_v2_gene16206, Tp57577_TGAC_v2_gene16286, Tp57577_TGAC_v2_gene16532, Tp57577_TGAC_v2_gene16617, Tp57577_TGAC_v2_gene16693, Tp57577_TGAC_v2_gene16696, Tp57577_TGAC_v2_gene16709, Tp57577_TGAC_v2_gene16812, Tp57577_TGAC_v2_gene16813,
Tp57577_TGAC_v2_gene17049, Tp57577_TGAC_v2_gene17228, Tp57577_TGAC_v2_gene17258, Tp57577_TGAC_v2_gene17480, Tp57577_TGAC_v2_gene17558, Tp57577_TGAC_v2_gene17779, Tp57577_TGAC_v2_gene17870, Tp57577_TGAC_v2_gene17896, Tp57577_TGAC_v2_gene18022, Tp57577_TGAC_v2_gene1804, Tp57577_TGAC_v2_gene18101, Tp57577_TGAC_v2_gene1813, Tp57577_TGAC_v2_gene18161, Tp57577_TGAC_v2_gene18282, Tp57577_TGAC_v2_gene18307, Tp57577_TGAC_v2_gene18406, Tp57577_TGAC_v2_gene18562, Tp57577_TGAC_v2_gene18695, Tp57577_TGAC_v2_gene18855, Tp57577_TGAC_v2_gene18862, Tp57577_TGAC_v2_gene18868, Tp57577_TGAC_v2_gene19062, Tp57577_TGAC_v2_gene19209, Tp57577_TGAC_v2_gene19327, Tp57577_TGAC_v2_gene1941,
Tp57577_TGAC_v2_gene19923, Tp57577_TGAC_v2_gene20058, Tp57577_TGAC_v2_gene20273, Tp57577_TGAC_v2_gene20703, Tp57577_TGAC_v2_gene2074, Tp57577_TGAC_v2_gene2089, Tp57577_TGAC_v2_gene20984, Tp57577_TGAC_v2_gene21136, Tp57577_TGAC_v2_gene21157, Tp57577_TGAC_v2_gene2118, Tp57577_TGAC_v2_gene21202, Tp57577_TGAC_v2_gene21238, Tp57577_TGAC_v2_gene21243, Tp57577_TGAC_v2_gene21611, Tp57577_TGAC_v2_gene21619, Tp57577_TGAC_v2_gene21919, Tp57577_TGAC_v2_gene22093, Tp57577_TGAC_v2_gene2217, Tp57577_TGAC_v2_gene2218, Tp57577_TGAC_v2_gene22340, Tp57577_TGAC_v2_gene22366, Tp57577_TGAC_v2_gene22576, Tp57577_TGAC_v2_gene22806, Tp57577_TGAC_v2_gene22866, Tp57577_TGAC_v2_gene23002,
Tp57577_TGAC_v2_gene23163, Tp57577_TGAC_v2_gene23284, Tp57577_TGAC_v2_gene23391, Tp57577_TGAC_v2_gene23443, Tp57577_TGAC_v2_gene23577, Tp57577_TGAC_v2_gene23748, Tp57577_TGAC_v2_gene23857, Tp57577_TGAC_v2_gene23871, Tp57577_TGAC_v2_gene24058, Tp57577_TGAC_v2_gene2408, Tp57577_TGAC_v2_gene24113, Tp57577_TGAC_v2_gene24207, Tp57577_TGAC_v2_gene24247, Tp57577_TGAC_v2_gene24320, Tp57577_TGAC_v2_gene24539, Tp57577_TGAC_v2_gene24858, Tp57577_TGAC_v2_gene24868, Tp57577_TGAC_v2_gene2499, Tp57577_TGAC_v2_gene25359, Tp57577_TGAC_v2_gene25473, Tp57577_TGAC_v2_gene25619, Tp57577_TGAC_v2_gene25688, Tp57577_TGAC_v2_gene25869, Tp57577_TGAC_v2_gene26069, Tp57577_TGAC_v2_gene2613,
Tp57577_TGAC_v2_gene26241, Tp57577_TGAC_v2_gene26344, Tp57577_TGAC_v2_gene26537, Tp57577_TGAC_v2_gene26622, Tp57577_TGAC_v2_gene26673, Tp57577_TGAC_v2_gene26991, Tp57577_TGAC_v2_gene27005, Tp57577_TGAC_v2_gene27105, Tp57577_TGAC_v2_gene27919, Tp57577_TGAC_v2_gene27945, Tp57577_TGAC_v2_gene27971, Tp57577_TGAC_v2_gene28157, Tp57577_TGAC_v2_gene28553, Tp57577_TGAC_v2_gene2892, Tp57577_TGAC_v2_gene28965, Tp57577_TGAC_v2_gene28995, Tp57577_TGAC_v2_gene29171, Tp57577_TGAC_v2_gene29184, Tp57577_TGAC_v2_gene29335, Tp57577_TGAC_v2_gene29437, Tp57577_TGAC_v2_gene29468, Tp57577_TGAC_v2_gene2959, Tp57577_TGAC_v2_gene29764, Tp57577_TGAC_v2_gene29940, Tp57577_TGAC_v2_gene30162,
Tp57577_TGAC_v2_gene30292, Tp57577_TGAC_v2_gene30568, Tp57577_TGAC_v2_gene30730, Tp57577_TGAC_v2_gene31031, Tp57577_TGAC_v2_gene31111, Tp57577_TGAC_v2_gene3113, Tp57577_TGAC_v2_gene3122, Tp57577_TGAC_v2_gene31287, Tp57577_TGAC_v2_gene31295, Tp57577_TGAC_v2_gene31430, Tp57577_TGAC_v2_gene31474, Tp57577_TGAC_v2_gene31540, Tp57577_TGAC_v2_gene31759, Tp57577_TGAC_v2_gene31776, Tp57577_TGAC_v2_gene31800, Tp57577_TGAC_v2_gene31850, Tp57577_TGAC_v2_gene31904, Tp57577_TGAC_v2_gene31954, Tp57577_TGAC_v2_gene32136, Tp57577_TGAC_v2_gene32145, Tp57577_TGAC_v2_gene32380, Tp57577_TGAC_v2_gene32436, Tp57577_TGAC_v2_gene32444, Tp57577_TGAC_v2_gene32534, Tp57577_TGAC_v2_gene32564,
Tp57577_TGAC_v2_gene32663, Tp57577_TGAC_v2_gene32835, Tp57577_TGAC_v2_gene3286, Tp57577_TGAC_v2_gene33202, Tp57577_TGAC_v2_gene33342, Tp57577_TGAC_v2_gene33370, Tp57577_TGAC_v2_gene33436, Tp57577_TGAC_v2_gene33544, Tp57577_TGAC_v2_gene33648, Tp57577_TGAC_v2_gene33661, Tp57577_TGAC_v2_gene33705, Tp57577_TGAC_v2_gene33867, Tp57577_TGAC_v2_gene33898, Tp57577_TGAC_v2_gene33939, Tp57577_TGAC_v2_gene33943, Tp57577_TGAC_v2_gene33950, Tp57577_TGAC_v2_gene34031, Tp57577_TGAC_v2_gene34068, Tp57577_TGAC_v2_gene34105, Tp57577_TGAC_v2_gene34334, Tp57577_TGAC_v2_gene34720, Tp57577_TGAC_v2_gene34827, Tp57577_TGAC_v2_gene34915, Tp57577_TGAC_v2_gene35283, Tp57577_TGAC_v2_gene35533,
Tp57577_TGAC_v2_gene35678, Tp57577_TGAC_v2_gene35959, Tp57577_TGAC_v2_gene36275, Tp57577_TGAC_v2_gene36565, Tp57577_TGAC_v2_gene36567, Tp57577_TGAC_v2_gene3658, Tp57577_TGAC_v2_gene36728, Tp57577_TGAC_v2_gene36790, Tp57577_TGAC_v2_gene36963, Tp57577_TGAC_v2_gene36983, Tp57577_TGAC_v2_gene37055, Tp57577_TGAC_v2_gene37153, Tp57577_TGAC_v2_gene37173, Tp57577_TGAC_v2_gene37521, Tp57577_TGAC_v2_gene37788, Tp57577_TGAC_v2_gene37939, Tp57577_TGAC_v2_gene38097, Tp57577_TGAC_v2_gene38108, Tp57577_TGAC_v2_gene38148, Tp57577_TGAC_v2_gene3819, Tp57577_TGAC_v2_gene38373, Tp57577_TGAC_v2_gene38750, Tp57577_TGAC_v2_gene38932, Tp57577_TGAC_v2_gene39083, Tp57577_TGAC_v2_gene39590,
Tp57577_TGAC_v2_gene4081, Tp57577_TGAC_v2_gene410, Tp57577_TGAC_v2_gene4116, Tp57577_TGAC_v2_gene4313, Tp57577_TGAC_v2_gene4523, Tp57577_TGAC_v2_gene4608, Tp57577_TGAC_v2_gene4672, Tp57577_TGAC_v2_gene4690, Tp57577_TGAC_v2_gene4786, Tp57577_TGAC_v2_gene4886, Tp57577_TGAC_v2_gene4904, Tp57577_TGAC_v2_gene5075, Tp57577_TGAC_v2_gene5349, Tp57577_TGAC_v2_gene5412, Tp57577_TGAC_v2_gene5453, Tp57577_TGAC_v2_gene5570, Tp57577_TGAC_v2_gene5600, Tp57577_TGAC_v2_gene5612, Tp57577_TGAC_v2_gene5645, Tp57577_TGAC_v2_gene5678, Tp57577_TGAC_v2_gene5950, Tp57577_TGAC_v2_gene5962, Tp57577_TGAC_v2_gene6029, Tp57577_TGAC_v2_gene6051, Tp57577_TGAC_v2_gene6163,
Tp57577_TGAC_v2_gene6176, Tp57577_TGAC_v2_gene6211, Tp57577_TGAC_v2_gene6467, Tp57577_TGAC_v2_gene6490, Tp57577_TGAC_v2_gene6550, Tp57577_TGAC_v2_gene6581, Tp57577_TGAC_v2_gene6713, Tp57577_TGAC_v2_gene6749, Tp57577_TGAC_v2_gene6751, Tp57577_TGAC_v2_gene6821, Tp57577_TGAC_v2_gene6869, Tp57577_TGAC_v2_gene6939, Tp57577_TGAC_v2_gene6948, Tp57577_TGAC_v2_gene710, Tp57577_TGAC_v2_gene711, Tp57577_TGAC_v2_gene7587, Tp57577_TGAC_v2_gene7983, Tp57577_TGAC_v2_gene8023, Tp57577_TGAC_v2_gene8165, Tp57577_TGAC_v2_gene8610, Tp57577_TGAC_v2_gene8627, Tp57577_TGAC_v2_gene8824, Tp57577_TGAC_v2_gene8904, Tp57577_TGAC_v2_gene9116, Tp57577_TGAC_v2_gene9827,
Tp57577_TGAC_v2_gene9842, Tp57577_TGAC_v2_gene9922

Targets with a motif in a conserved element (359):
Tp57577_TGAC_v2_gene11248, Tp57577_TGAC_v2_gene4496, Tp57577_TGAC_v2_gene37410, Tp57577_TGAC_v2_gene22851, Tp57577_TGAC_v2_gene37424, Tp57577_TGAC_v2_gene37944, Tp57577_TGAC_v2_gene10656, Tp57577_TGAC_v2_gene14051, Tp57577_TGAC_v2_gene21565, Tp57577_TGAC_v2_gene22743, Tp57577_TGAC_v2_gene16630, Tp57577_TGAC_v2_gene17904, Tp57577_TGAC_v2_gene27249, Tp57577_TGAC_v2_gene38396, Tp57577_TGAC_v2_gene30290, Tp57577_TGAC_v2_gene21133, Tp57577_TGAC_v2_gene7746, Tp57577_TGAC_v2_gene27935, Tp57577_TGAC_v2_gene38493, Tp57577_TGAC_v2_gene34169, Tp57577_TGAC_v2_gene23320, Tp57577_TGAC_v2_gene37241, Tp57577_TGAC_v2_gene25923, Tp57577_TGAC_v2_gene16116, Tp57577_TGAC_v2_gene13124,
Tp57577_TGAC_v2_gene39188, Tp57577_TGAC_v2_gene3053, Tp57577_TGAC_v2_gene12636, Tp57577_TGAC_v2_gene37174, Tp57577_TGAC_v2_gene6732, Tp57577_TGAC_v2_gene26265, Tp57577_TGAC_v2_gene5719, Tp57577_TGAC_v2_gene6111, Tp57577_TGAC_v2_gene27231, Tp57577_TGAC_v2_gene6747, Tp57577_TGAC_v2_gene4758, Tp57577_TGAC_v2_gene20986, Tp57577_TGAC_v2_gene37694, Tp57577_TGAC_v2_gene13735, Tp57577_TGAC_v2_gene38564, Tp57577_TGAC_v2_gene40297, Tp57577_TGAC_v2_gene8760, Tp57577_TGAC_v2_gene16357, Tp57577_TGAC_v2_gene37617, Tp57577_TGAC_v2_gene4317, Tp57577_TGAC_v2_gene29742, Tp57577_TGAC_v2_gene33680, Tp57577_TGAC_v2_gene33386, Tp57577_TGAC_v2_gene6364, Tp57577_TGAC_v2_gene25116,
Tp57577_TGAC_v2_gene13698, Tp57577_TGAC_v2_gene25069, Tp57577_TGAC_v2_gene21114, Tp57577_TGAC_v2_gene38479, Tp57577_TGAC_v2_gene22943, Tp57577_TGAC_v2_gene10502, Tp57577_TGAC_v2_gene23585, Tp57577_TGAC_v2_gene11493, Tp57577_TGAC_v2_gene38262, Tp57577_TGAC_v2_gene24535, Tp57577_TGAC_v2_gene30584, Tp57577_TGAC_v2_gene33391, Tp57577_TGAC_v2_gene26231, Tp57577_TGAC_v2_gene38641, Tp57577_TGAC_v2_gene1943, Tp57577_TGAC_v2_gene27732, Tp57577_TGAC_v2_gene4071, Tp57577_TGAC_v2_gene2654, Tp57577_TGAC_v2_gene6224, Tp57577_TGAC_v2_gene17809, Tp57577_TGAC_v2_gene34145, Tp57577_TGAC_v2_gene35444, Tp57577_TGAC_v2_gene39567, Tp57577_TGAC_v2_gene32210, Tp57577_TGAC_v2_gene35035,
Tp57577_TGAC_v2_gene6017, Tp57577_TGAC_v2_gene24174, Tp57577_TGAC_v2_gene25089, Tp57577_TGAC_v2_gene6532, Tp57577_TGAC_v2_gene6731, Tp57577_TGAC_v2_gene14875, Tp57577_TGAC_v2_gene22304, Tp57577_TGAC_v2_gene21163, Tp57577_TGAC_v2_gene8532, Tp57577_TGAC_v2_gene9453, Tp57577_TGAC_v2_gene3042, Tp57577_TGAC_v2_gene36362, Tp57577_TGAC_v2_gene33387, Tp57577_TGAC_v2_gene10731, Tp57577_TGAC_v2_gene32110, Tp57577_TGAC_v2_gene30002, Tp57577_TGAC_v2_gene25338, Tp57577_TGAC_v2_gene24380, Tp57577_TGAC_v2_gene7542, Tp57577_TGAC_v2_gene2755, Tp57577_TGAC_v2_gene11942, Tp57577_TGAC_v2_gene1446, Tp57577_TGAC_v2_gene6917, Tp57577_TGAC_v2_gene29022, Tp57577_TGAC_v2_gene1560,
Tp57577_TGAC_v2_gene37949, Tp57577_TGAC_v2_gene3825, Tp57577_TGAC_v2_gene22569, Tp57577_TGAC_v2_gene21579, Tp57577_TGAC_v2_gene8322, Tp57577_TGAC_v2_gene25457, Tp57577_TGAC_v2_gene35780, Tp57577_TGAC_v2_gene28118, Tp57577_TGAC_v2_gene37415, Tp57577_TGAC_v2_gene5253, Tp57577_TGAC_v2_gene24003, Tp57577_TGAC_v2_gene38661, Tp57577_TGAC_v2_gene14111, Tp57577_TGAC_v2_gene29177, Tp57577_TGAC_v2_gene27232, Tp57577_TGAC_v2_gene6715, Tp57577_TGAC_v2_gene27333, Tp57577_TGAC_v2_gene33165, Tp57577_TGAC_v2_gene2935, Tp57577_TGAC_v2_gene30543, Tp57577_TGAC_v2_gene11275, Tp57577_TGAC_v2_gene28155, Tp57577_TGAC_v2_gene29706, Tp57577_TGAC_v2_gene24078, Tp57577_TGAC_v2_gene11257,
Tp57577_TGAC_v2_gene4595, Tp57577_TGAC_v2_gene24361, Tp57577_TGAC_v2_gene23444, Tp57577_TGAC_v2_gene5992, Tp57577_TGAC_v2_gene13891, Tp57577_TGAC_v2_gene792, Tp57577_TGAC_v2_gene2067, Tp57577_TGAC_v2_gene32873, Tp57577_TGAC_v2_gene26568, Tp57577_TGAC_v2_gene10427, Tp57577_TGAC_v2_gene29648, Tp57577_TGAC_v2_gene4031, Tp57577_TGAC_v2_gene31101, Tp57577_TGAC_v2_gene18719, Tp57577_TGAC_v2_gene26639, Tp57577_TGAC_v2_gene26759, Tp57577_TGAC_v2_gene12403, Tp57577_TGAC_v2_gene6290, Tp57577_TGAC_v2_gene5727, Tp57577_TGAC_v2_gene13863, Tp57577_TGAC_v2_gene15928, Tp57577_TGAC_v2_gene11873, Tp57577_TGAC_v2_gene35299, Tp57577_TGAC_v2_gene33615, Tp57577_TGAC_v2_gene24047,
Tp57577_TGAC_v2_gene3822, Tp57577_TGAC_v2_gene5871, Tp57577_TGAC_v2_gene4144, Tp57577_TGAC_v2_gene5760, Tp57577_TGAC_v2_gene32848, Tp57577_TGAC_v2_gene16953, Tp57577_TGAC_v2_gene27325, Tp57577_TGAC_v2_gene10571, Tp57577_TGAC_v2_gene35381, Tp57577_TGAC_v2_gene37230, Tp57577_TGAC_v2_gene12920, Tp57577_TGAC_v2_gene38023, Tp57577_TGAC_v2_gene24189, Tp57577_TGAC_v2_gene1551, Tp57577_TGAC_v2_gene38312, Tp57577_TGAC_v2_gene27331, Tp57577_TGAC_v2_gene18754, Tp57577_TGAC_v2_gene30859, Tp57577_TGAC_v2_gene790, Tp57577_TGAC_v2_gene34802, Tp57577_TGAC_v2_gene10217, Tp57577_TGAC_v2_gene28276, Tp57577_TGAC_v2_gene33051, Tp57577_TGAC_v2_gene34112, Tp57577_TGAC_v2_gene23282,
Tp57577_TGAC_v2_gene37432, Tp57577_TGAC_v2_gene18814, Tp57577_TGAC_v2_gene24486, Tp57577_TGAC_v2_gene6476, Tp57577_TGAC_v2_gene17059, Tp57577_TGAC_v2_gene31969, Tp57577_TGAC_v2_gene26413, Tp57577_TGAC_v2_gene32099, Tp57577_TGAC_v2_gene13557, Tp57577_TGAC_v2_gene16259, Tp57577_TGAC_v2_gene24064, Tp57577_TGAC_v2_gene17458, Tp57577_TGAC_v2_gene34088, Tp57577_TGAC_v2_gene21343, Tp57577_TGAC_v2_gene18615, Tp57577_TGAC_v2_gene31594, Tp57577_TGAC_v2_gene17429, Tp57577_TGAC_v2_gene8763, Tp57577_TGAC_v2_gene19031, Tp57577_TGAC_v2_gene29259, Tp57577_TGAC_v2_gene30480, Tp57577_TGAC_v2_gene5874, Tp57577_TGAC_v2_gene8670, Tp57577_TGAC_v2_gene20028, Tp57577_TGAC_v2_gene29164,
Tp57577_TGAC_v2_gene15054, Tp57577_TGAC_v2_gene27335, Tp57577_TGAC_v2_gene32212, Tp57577_TGAC_v2_gene6013, Tp57577_TGAC_v2_gene2428, Tp57577_TGAC_v2_gene21362, Tp57577_TGAC_v2_gene38729, Tp57577_TGAC_v2_gene16202, Tp57577_TGAC_v2_gene22896, Tp57577_TGAC_v2_gene18731, Tp57577_TGAC_v2_gene35960, Tp57577_TGAC_v2_gene25387, Tp57577_TGAC_v2_gene35126, Tp57577_TGAC_v2_gene13449, Tp57577_TGAC_v2_gene32852, Tp57577_TGAC_v2_gene11594, Tp57577_TGAC_v2_gene18132, Tp57577_TGAC_v2_gene765, Tp57577_TGAC_v2_gene28835, Tp57577_TGAC_v2_gene11693, Tp57577_TGAC_v2_gene26684, Tp57577_TGAC_v2_gene14026, Tp57577_TGAC_v2_gene26161, Tp57577_TGAC_v2_gene15782, Tp57577_TGAC_v2_gene1523,
Tp57577_TGAC_v2_gene26953, Tp57577_TGAC_v2_gene29748, Tp57577_TGAC_v2_gene23570, Tp57577_TGAC_v2_gene5273, Tp57577_TGAC_v2_gene39572, Tp57577_TGAC_v2_gene7782, Tp57577_TGAC_v2_gene4948, Tp57577_TGAC_v2_gene33938, Tp57577_TGAC_v2_gene10770, Tp57577_TGAC_v2_gene27754, Tp57577_TGAC_v2_gene38895, Tp57577_TGAC_v2_gene26645, Tp57577_TGAC_v2_gene8592, Tp57577_TGAC_v2_gene25015, Tp57577_TGAC_v2_gene19570, Tp57577_TGAC_v2_gene17210, Tp57577_TGAC_v2_gene23684, Tp57577_TGAC_v2_gene2866, Tp57577_TGAC_v2_gene9348, Tp57577_TGAC_v2_gene20567, Tp57577_TGAC_v2_gene21357, Tp57577_TGAC_v2_gene25404, Tp57577_TGAC_v2_gene26276, Tp57577_TGAC_v2_gene6923, Tp57577_TGAC_v2_gene33224,
Tp57577_TGAC_v2_gene23555, Tp57577_TGAC_v2_gene5270, Tp57577_TGAC_v2_gene7642, Tp57577_TGAC_v2_gene6913, Tp57577_TGAC_v2_gene6610, Tp57577_TGAC_v2_gene22550, Tp57577_TGAC_v2_gene4820, Tp57577_TGAC_v2_gene9552, Tp57577_TGAC_v2_gene16137, Tp57577_TGAC_v2_gene32942, Tp57577_TGAC_v2_gene18590, Tp57577_TGAC_v2_gene18135, Tp57577_TGAC_v2_gene26328, Tp57577_TGAC_v2_gene2929, Tp57577_TGAC_v2_gene36175, Tp57577_TGAC_v2_gene32596, Tp57577_TGAC_v2_gene4971, Tp57577_TGAC_v2_gene25321, Tp57577_TGAC_v2_gene36731, Tp57577_TGAC_v2_gene2629, Tp57577_TGAC_v2_gene19280, Tp57577_TGAC_v2_gene29065, Tp57577_TGAC_v2_gene12172, Tp57577_TGAC_v2_gene2842, Tp57577_TGAC_v2_gene4279,
Tp57577_TGAC_v2_gene7495, Tp57577_TGAC_v2_gene33961, Tp57577_TGAC_v2_gene30666, Tp57577_TGAC_v2_gene38544, Tp57577_TGAC_v2_gene5707, Tp57577_TGAC_v2_gene2026, Tp57577_TGAC_v2_gene31168, Tp57577_TGAC_v2_gene18311, Tp57577_TGAC_v2_gene4797, Tp57577_TGAC_v2_gene15034, Tp57577_TGAC_v2_gene20040, Tp57577_TGAC_v2_gene25967, Tp57577_TGAC_v2_gene21001, Tp57577_TGAC_v2_gene15484, Tp57577_TGAC_v2_gene1889, Tp57577_TGAC_v2_gene12932, Tp57577_TGAC_v2_gene17008, Tp57577_TGAC_v2_gene3373, Tp57577_TGAC_v2_gene39752, Tp57577_TGAC_v2_gene30007, Tp57577_TGAC_v2_gene33315, Tp57577_TGAC_v2_gene11310, Tp57577_TGAC_v2_gene28703, Tp57577_TGAC_v2_gene34072, Tp57577_TGAC_v2_gene37567,
Tp57577_TGAC_v2_gene4642, Tp57577_TGAC_v2_gene39717, Tp57577_TGAC_v2_gene18560, Tp57577_TGAC_v2_gene11838, Tp57577_TGAC_v2_gene3773, Tp57577_TGAC_v2_gene30144, Tp57577_TGAC_v2_gene1575, Tp57577_TGAC_v2_gene3237, Tp57577_TGAC_v2_gene9778, Tp57577_TGAC_v2_gene18514, Tp57577_TGAC_v2_gene6582, Tp57577_TGAC_v2_gene15529, Tp57577_TGAC_v2_gene30943, Tp57577_TGAC_v2_gene31879, Tp57577_TGAC_v2_gene24098, Tp57577_TGAC_v2_gene6109, Tp57577_TGAC_v2_gene34075, Tp57577_TGAC_v2_gene2445, Tp57577_TGAC_v2_gene26678, Tp57577_TGAC_v2_gene34104, Tp57577_TGAC_v2_gene19770, Tp57577_TGAC_v2_gene35012, Tp57577_TGAC_v2_gene32694, Tp57577_TGAC_v2_gene25035, Tp57577_TGAC_v2_gene27251,
Tp57577_TGAC_v2_gene27830, Tp57577_TGAC_v2_gene17033, Tp57577_TGAC_v2_gene24522, Tp57577_TGAC_v2_gene28421, Tp57577_TGAC_v2_gene29541, Tp57577_TGAC_v2_gene1788, Tp57577_TGAC_v2_gene16261, Tp57577_TGAC_v2_gene29432, Tp57577_TGAC_v2_gene21005, Tp57577_TGAC_v2_gene2925, Tp57577_TGAC_v2_gene2265, Tp57577_TGAC_v2_gene2221, Tp57577_TGAC_v2_gene8092, Tp57577_TGAC_v2_gene14001, Tp57577_TGAC_v2_gene14109, Tp57577_TGAC_v2_gene15788, Tp57577_TGAC_v2_gene16932, Tp57577_TGAC_v2_gene13999, Tp57577_TGAC_v2_gene33769, Tp57577_TGAC_v2_gene6909, Tp57577_TGAC_v2_gene20170, Tp57577_TGAC_v2_gene25444, Tp57577_TGAC_v2_gene28552, Tp57577_TGAC_v2_gene37745, Tp57577_TGAC_v2_gene19720,
Tp57577_TGAC_v2_gene8391, Tp57577_TGAC_v2_gene23239, Tp57577_TGAC_v2_gene15274, Tp57577_TGAC_v2_gene37192, Tp57577_TGAC_v2_gene31296, Tp57577_TGAC_v2_gene26499, Tp57577_TGAC_v2_gene8906, Tp57577_TGAC_v2_gene32351, Tp57577_TGAC_v2_gene25455
